Transport in unclassified Bacteroidales (metagenomic species pangenome msp_2011)
Subsystem of Gut microbiome atlas model msp_2011, a genome-scale metabolic model of unclassified Bacteroidales (metagenomic species pangenome msp_2011). It holds 147 reactions.
The model file names no subsystems; reactions are grouped by the subsystem or pathway that their identifiers have in BiGG, VMH, KEGG or MetaCyc, so a group may be only a fragment of its pathway.

1. cytochrome-c oxidase (2 protons translocated) (rxn13688), EC 1.9.3.1
   0.5 O2 [cytosol] + 4 H+ [cytosol] + 2 Cytochrome c2+ [cytosol] => H2O [cytosol] + 2 Cytochrome c3+ [cytosol] + 2 H+ [extracellularC]

2. t_Cl
   Cl- [boundary] <=> Cl- [cytosol]

3. t_Sulfate
   Sulfate [boundary] <=> Sulfate [cytosol]

4. t_Cu2+
   Cu2+ [boundary] <=> Cu2+ [cytosol]

5. t_Mg
   Mg [boundary] <=> Mg [cytosol]

6. t_Ca2+
   Ca2+ [boundary] <=> Ca2+ [cytosol]

7. t_NH3
   NH3 [boundary] <=> NH3 [cytosol]

8. t_H2O
   H2O [boundary] <=> H2O [cytosol]

9. t_Biomass
   Biomass [boundary] <=> Biomass [cytosol]

10. t_D-Lactate
   D-Lactate [boundary] <=> D-Lactate [cytosol]

11. t_Ethanol
   Ethanol [boundary] <=> Ethanol [cytosol]

12. t_Formate
   Formate [boundary] <=> Formate [cytosol]

13. t_Nitrite
   Nitrite [boundary] <=> Nitrite [cytosol]

14. t_Phosphate
   Phosphate [boundary] <=> Phosphate [cytosol]

15. t_Propionate
   Propionate [boundary] <=> Propionate [cytosol]

16. t_O2
   O2 [boundary] <=> O2 [cytosol]

17. t_D-Glucose
   D-Glucose [boundary] <=> D-Glucose [cytosol]

18. t_CO2
   CO2 [boundary] <=> CO2 [cytosol]

19. t_Acetate
   Acetate [boundary] <=> Acetate [cytosol]

20. t_Succinate
   Succinate [boundary] <=> Succinate [cytosol]

21. t_H2S
   H2S [boundary] <=> H2S [cytosol]

22. t_Fe2
   Fe2+ [boundary] <=> Fe2+ [cytosol]

23. t_fe3
   fe3 [boundary] <=> fe3 [cytosol]

24. t_Acetaldehyde
   Acetaldehyde [boundary] <=> Acetaldehyde [cytosol]

25. t_Adenosine
   Adenosine [boundary] <=> Adenosine [cytosol]

26. t_AMP
   AMP [boundary] <=> AMP [cytosol]

27. t_Choline
   Choline [boundary] <=> Choline [cytosol]

28. t_Cytidine
   Cytidine [boundary] <=> Cytidine [cytosol]

29. t_Cytosine
   Cytosine [boundary] <=> Cytosine [cytosol]

30. t_DAlanine
   D-Alanine [boundary] <=> D-Alanine [cytosol]

31. t_Deoxyadenosine
   Deoxyadenosine [boundary] <=> Deoxyadenosine [cytosol]

32. t_Deoxyguanosine
   Deoxyguanosine [boundary] <=> Deoxyguanosine [cytosol]

33. t_Deoxyinosine
   Deoxyinosine [boundary] <=> Deoxyinosine [cytosol]

34. t_Deoxyuridine
   Deoxyuridine [boundary] <=> Deoxyuridine [cytosol]

35. t_DRibose
   D-Ribose [boundary] <=> D-Ribose [cytosol]

36. t_DSerine
   D-Serine [boundary] <=> D-Serine [cytosol]

37. t_Glycerol
   Glycerol [boundary] <=> Glycerol [cytosol]

38. t_GSH
   GSH [boundary] <=> GSH [cytosol]

39. t_Guanine
   Guanine [boundary] <=> Guanine [cytosol]

40. t_H2S2O3
   H2S2O3 [boundary] <=> H2S2O3 [cytosol]

41. t_Heme
   Heme [boundary] <=> Heme [cytosol]

42. t_Homocysteine
   Homocysteine [boundary] <=> Homocysteine [cytosol]

43. t_HYXN
   HYXN [boundary] <=> HYXN [cytosol]

44. t_Inosine
   Inosine [boundary] <=> Inosine [cytosol]

45. t_LACT
   LACT [boundary] <=> LACT [cytosol]

46. t_LAlanine
   L-Alanine [boundary] <=> L-Alanine [cytosol]

47. t_LArabinose
   L-Arabinose [boundary] <=> L-Arabinose [cytosol]

48. t_LArginine
   L-Arginine [boundary] <=> L-Arginine [cytosol]

49. t_LAsparagine
   L-Asparagine [boundary] <=> L-Asparagine [cytosol]

50. t_LAspartate
   L-Aspartate [boundary] <=> L-Aspartate [cytosol]

51. t_LCysteine
   L-Cysteine [boundary] <=> L-Cysteine [cytosol]

52. t_LGlutamate
   L-Glutamate [boundary] <=> L-Glutamate [cytosol]

53. t_LGlutamine
   L-Glutamine [boundary] <=> L-Glutamine [cytosol]

54. t_LHistidine
   L-Histidine [boundary] <=> L-Histidine [cytosol]

55. t_LInositol
   L-Inositol [boundary] <=> L-Inositol [cytosol]

56. t_LIsoleucine
   L-Isoleucine [boundary] <=> L-Isoleucine [cytosol]

57. t_LLeucine
   L-Leucine [boundary] <=> L-Leucine [cytosol]

58. t_LLysine
   L-Lysine [boundary] <=> L-Lysine [cytosol]

59. t_LMethionine
   L-Methionine [boundary] <=> L-Methionine [cytosol]

60. t_LPhenylalanine
   L-Phenylalanine [boundary] <=> L-Phenylalanine [cytosol]

61. t_LThreonine
   L-Threonine [boundary] <=> L-Threonine [cytosol]

62. t_LTryptophan
   L-Tryptophan [boundary] <=> L-Tryptophan [cytosol]

63. t_LTyrosine
   L-Tyrosine [boundary] <=> L-Tyrosine [cytosol]

64. t_LValine
   L-Valine [boundary] <=> L-Valine [cytosol]

65. t_Maltose
   Maltose [boundary] <=> Maltose [cytosol]

66. t_Niacin
   Niacin [boundary] <=> Niacin [cytosol]

67. t_Ornithine
   Ornithine [boundary] <=> Ornithine [cytosol]

68. t_PPi
   PPi [boundary] <=> PPi [cytosol]

69. t_XAN
   XAN [boundary] <=> XAN [cytosol]

70. t_Acetoacetate
   Acetoacetate [boundary] <=> Acetoacetate [cytosol]

71. t_Calomide
   Calomide [boundary] <=> Calomide [cytosol]

72. t_Cbl
   Cbl [boundary] <=> Cbl [cytosol]

73. t_Citrate
   Citrate [boundary] <=> Citrate [cytosol]

74. t_CysGly
   Cys-Gly [boundary] <=> Cys-Gly [cytosol]

75. t_Dulcose
   Dulcose [boundary] <=> Dulcose [cytosol]

76. t_Glycine
   Glycine [boundary] <=> Glycine [cytosol]

77. t_Glycolaldehyde
   Glycolaldehyde [boundary] <=> Glycolaldehyde [cytosol]

78. t_LProline
   L-Proline [boundary] <=> L-Proline [cytosol]

79. t_Methanol
   Methanol [boundary] <=> Methanol [cytosol]

80. t_NAcetylDglucosamine
   N-Acetyl-D-glucosamine [boundary] <=> N-Acetyl-D-glucosamine [cytosol]

81. t_Putrescine
   Putrescine [boundary] <=> Putrescine [cytosol]

82. t_Pyridoxal
   Pyridoxal [boundary] <=> Pyridoxal [cytosol]

83. t_Riboflavin
   Riboflavin [boundary] <=> Riboflavin [cytosol]

84. t_Sorbitol
   Sorbitol [boundary] <=> Sorbitol [cytosol]

85. t_Spermidine
   Spermidine [boundary] <=> Spermidine [cytosol]

86. t_Sucrose
   Sucrose [boundary] <=> Sucrose [cytosol]

87. t_Thiamin
   Thiamin [boundary] <=> Thiamin [cytosol]

88. t_Thymidine
   Thymidine [boundary] <=> Thymidine [cytosol]

89. t_Uracil
   Uracil [boundary] <=> Uracil [cytosol]

90. t_Uridine
   Uridine [boundary] <=> Uridine [cytosol]

91. t_Mn2+
   Mn2+ [boundary] <=> Mn2+ [cytosol]

92. t_Formaldehyde
   Formaldehyde [boundary] <=> Formaldehyde [cytosol]

93. t_Fumarate
   Fumarate [boundary] <=> Fumarate [cytosol]

94. t_Oxidized glutathione
   Oxidized glutathione [boundary] <=> Oxidized glutathione [cytosol]

95. t_Adenine
   Adenine [boundary] <=> Adenine [cytosol]

96. t_Nicotinamide
   Nicotinamide [boundary] <=> Nicotinamide [cytosol]

97. t_4-Hydroxybenzoate
   4-Hydroxybenzoate [boundary] <=> 4-Hydroxybenzoate [cytosol]

98. t_Co2+
   Co2+ [boundary] <=> Co2+ [cytosol]

99. t_D-Glutamate
   D-Glutamate [boundary] <=> D-Glutamate [cytosol]

100. t_Chorismate
   Chorismate [boundary] <=> Chorismate [cytosol]

101. t_Folate
   Folate [boundary] <=> Folate [cytosol]

102. t_N-Acetyl-D-mannosamine
   N-Acetyl-D-mannosamine [boundary] <=> N-Acetyl-D-mannosamine [cytosol]

103. t_Siroheme
   Siroheme [boundary] <=> Siroheme [cytosol]

104. t_Selenate
   Selenate [boundary] <=> Selenate [cytosol]

105. t_Menaquinone 7
   Menaquinone 7 [boundary] <=> Menaquinone 7 [cytosol]

106. NADH dehydrogenase (menaquinone-7 & 4 protons) (rxn13727), EC 1.6.5.3
   NADH [cytosol] + 5 H+ [cytosol] + Menaquinone 7 [cytosol] => NAD [cytosol] + mql7 [cytosol] + 4 H+ [extracellularC]

107. NADH dehydrogenase (Menaquinone 7 & 2 protons) (rxn12665)
   NADH [cytosol] + 3 H+ [cytosol] + Menaquinone 7 [cytosol] => NAD [cytosol] + mql7 [cytosol] + 2 H+ [extracellularC]

108. t_2-Demethylmenaquinone 8
   2-Demethylmenaquinone 8 [boundary] <=> 2-Demethylmenaquinone 8 [cytosol]

109. NADH dehydrogenase (demethylmenaquinone-8 & 3 protons) (periplasm) (rxn08974), EC 1.6.5.3
   NADH [cytosol] + 2-Demethylmenaquinone 8 [cytosol] + H+ [extracellularC] => NAD [cytosol] + 2-Demethylmenaquinol 8 [cytosol]

110. NADH dehydrogenase (demethylmenaquinone-8 & 2.8 protons) (rxn10124), EC 1.6.5.3
   NADH [cytosol] + 3.8 H+ [cytosol] + 2-Demethylmenaquinone 8 [cytosol] => NAD [cytosol] + 2-Demethylmenaquinol 8 [cytosol] + 2.8 H+ [extracellularC]

111. t_Menaquinone 8
   Menaquinone 8 [boundary] <=> Menaquinone 8 [cytosol]

112. NADH dehydrogenase (menaquinone-8 & 3 protons) (periplasm) (rxn08973), EC 1.6.5.3
   NADH [cytosol] + 4 H+ [cytosol] + Menaquinone 8 [cytosol] => NAD [cytosol] + Menaquinol 8 [cytosol] + 3 H+ [extracellularC]

113. NADH dehydrogenase (menaquinone-8 & 2 protons) (rxn10123), EC 1.6.5.3
   NADH [cytosol] + 3 H+ [cytosol] + Menaquinone 8 [cytosol] => NAD [cytosol] + Menaquinol 8 [cytosol] + 2 H+ [extracellularC]

114. t_Ubiquinone-8
   Ubiquinone-8 [boundary] <=> Ubiquinone-8 [cytosol]

115. t_2-Oxobutyrate
   2-Oxobutyrate [boundary] <=> 2-Oxobutyrate [cytosol]

116. t_3MOP
   3MOP [boundary] <=> 3MOP [cytosol]

117. t_ABEE
   ABEE [boundary] <=> ABEE [cytosol]

118. t_Neu5Ac
   Neu5Ac [boundary] <=> Neu5Ac [cytosol]

119. t_Glycerol-3-phosphate
   Glycerol-3-phosphate [boundary] <=> Glycerol-3-phosphate [cytosol]

120. t_H+
   H+ [boundary] <=> H+ [cytosol]

121. t_indol
   indol [boundary] <=> indol [cytosol]

122. t_Nicotinamide ribonucleotide
   Nicotinamide ribonucleotide [boundary] <=> Nicotinamide ribonucleotide [cytosol]

123. t_PAN
   PAN [boundary] <=> PAN [cytosol]

124. t_Pyridoxal phosphate
   Pyridoxal phosphate [boundary] <=> Pyridoxal phosphate [cytosol]

125. t_Zn2+
   Zn2+ [boundary] <=> Zn2+ [cytosol]

126. t_1,2-Diacyl-sn-glycerol dioctadecanoyl
   1,2-Diacyl-sn-glycerol dioctadecanoyl [boundary] <=> 1,2-Diacyl-sn-glycerol dioctadecanoyl [cytosol]

127. t_meso-2,6-Diaminopimelate
   meso-2,6-Diaminopimelate [boundary] <=> meso-2,6-Diaminopimelate [cytosol]

128. t_L-Serine
   L-Serine [boundary] <=> L-Serine [cytosol]

129. t_D-Fructose
   D-Fructose [boundary] <=> D-Fructose [cytosol]

130. t_D-Mannose
   D-Mannose [boundary] <=> D-Mannose [cytosol]

131. t_beta D-Galactose
   beta D-Galactose [boundary] <=> beta D-Galactose [cytosol]

132. t_L-Fucose
   L-Fucose [boundary] <=> L-Fucose [cytosol]

133. t_Arabinan
   Arabinan [boundary] <=> Arabinan [cytosol]

134. t_Starch
   Starch [boundary] <=> Starch [cytosol]

135. t_octanoate
   octanoate [boundary] <=> octanoate [cytosol]

136. t_Melibiose
   Melibiose [boundary] <=> Melibiose [cytosol]

137. t_Amylose
   Amylose [boundary] <=> Amylose [cytosol]

138. t_Raffinose_Melitose
   Melitose [boundary] <=> Melitose [cytosol]

139. t_Isovaleric_acid
   Isovaleric acid [boundary] <=> Isovaleric acid [cytosol]

140. t_H2O2
   H2O2 [boundary] <=> H2O2 [cytosol]

141. t_Nitric_oxide
   NO [boundary] <=> NO [cytosol]

142. NADH dehydrogenase (ubiquinone-8 & 3 protons) (periplasm) (rxn08972), EC 1.6.5.3
   NADH [cytosol] + 4 H+ [cytosol] + Ubiquinone-8 [cytosol] => NAD [cytosol] + Ubiquinol-8 [cytosol] + 3 H+ [extracellularC]

143. NADH:ubiquinone oxidoreductase (rxn06111), EC 1.6.5.3, 1.6.99.3
   QH2 [cytosol] => Q [cytosol] + 2 H+ [extracellularC]

144. NADH dehydrogenase (ubiquinone-8 & 4 protons) (rxn13726), EC 1.6.5.3
   NADH [cytosol] + 5 H+ [cytosol] + Ubiquinone-8 [cytosol] => NAD [cytosol] + Ubiquinol-8 [cytosol] + 4 H+ [extracellularC]

145. NADH dehydrogenase (methylmenaquinone-7 & 4 protons) (rxn13729), EC 1.6.5.3
   NADH [cytosol] + 5 H+ [cytosol] + methylmenaquinone 7 [cytosol] => NAD [cytosol] + methymenaquinol 7 [cytosol] + 4 H+ [extracellularC]

146. NADH dehydrogenase (ubiquinone-8 & 3.5 protons) (rxn10122), EC 1.6.5.3
   NADH [cytosol] + 4.5 H+ [cytosol] + Ubiquinone-8 [cytosol] => NAD [cytosol] + Ubiquinol-8 [cytosol] + 3.5 H+ [extracellularC]

147. t_Sulfite
   Sulfite [boundary] <=> Sulfite [cytosol]